L-histidine biosynthesis in Faecalibacillus intestinalis

Class: Amino-acid biosynthesis. Proteins placed by automatic annotation (unreviewed entries).

Sub-pathway: L-histidine from 5-phospho-alpha-D-ribose 1-diphosphate
Step 1 of 9: ATP phosphoribosyltransferase (EC 2.4.2.17). Genes: hisG (C7U54_10525, A0A2T3FWR8)
  1-(5-phospho-beta-D-ribosyl)-ATP + diphosphate = 5-phospho-alpha-D-ribose 1-diphosphate + ATP [RHEA:18473]
Step 3 of 9: phosphoribosyl-AMP cyclohydrolase (EC 3.5.4.19); phosphoribosyl-ATP diphosphatase (EC 3.6.1.31). Genes: hisI (C7U54_10495, A0A2T3FWR6)
  1-(5-phospho-beta-D-ribosyl)-5'-AMP + H2O = 1-(5-phospho-beta-D-ribosyl)-5-[(5-phospho-beta-D-ribosylamino)methylideneamino]imidazole-4-carboxamide [RHEA:20049]
  1-(5-phospho-beta-D-ribosyl)-ATP + H2O = 1-(5-phospho-beta-D-ribosyl)-5'-AMP + diphosphate + H(+) [RHEA:22828]
Step 4 of 9: 1-(5-phosphoribosyl)-5-[(5-phosphoribosylamino)methylideneamino]imidazole-4-carboxamide isomerase (EC 5.3.1.16). Genes: hisA (C7U54_10505, A0A2T3FWU1)
  1-(5-phospho-beta-D-ribosyl)-5-[(5-phospho-beta-D-ribosylamino)methylideneamino]imidazole-4-carboxamide = 5-[(5-phospho-1-deoxy-D-ribulos-1-ylimino)methylamino]-1-(5-phospho-beta-D-ribosyl)imidazole-4-carboxamide [RHEA:15469]
Step 5 of 9: imidazole glycerol-phosphate synthase (EC 4.3.2.10). Genes: hisF (C7U54_10500, A0A2T3FWT0)
  5-[(5-phospho-1-deoxy-D-ribulos-1-ylimino)methylamino]-1-(5-phospho-beta-D-ribosyl)imidazole-4-carboxamide + L-glutamine = D-erythro-1-(imidazol-4-yl)glycerol 3-phosphate + 5-amino-1-(5-phospho-beta-D-ribosyl)imidazole-4-carboxamide + L-glutamate + H(+) [RHEA:24793]
Step 5 of 9: imidazole glycerol-phosphate synthase (EC 4.3.2.10); glutaminase (EC 3.5.1.2). Genes: hisH (C7U54_10510, A0A2T3FWT9)
  5-[(5-phospho-1-deoxy-D-ribulos-1-ylimino)methylamino]-1-(5-phospho-beta-D-ribosyl)imidazole-4-carboxamide + L-glutamine = D-erythro-1-(imidazol-4-yl)glycerol 3-phosphate + 5-amino-1-(5-phospho-beta-D-ribosyl)imidazole-4-carboxamide + L-glutamate + H(+) [RHEA:24793]
  L-glutamine + H2O = L-glutamate + NH4(+) [RHEA:15889]
Step 6 of 9: imidazoleglycerol-phosphate dehydratase (EC 4.2.1.19). Genes: hisB (C7U54_10515, A0A2T3FWV2)
  D-erythro-1-(imidazol-4-yl)glycerol 3-phosphate = 3-(imidazol-4-yl)-2-oxopropyl phosphate + H2O [RHEA:11040]
Step 7 of 9: histidinol-phosphate transaminase (EC 2.6.1.9). Genes: hisC (C7U54_08520, A0A2T3FYV2)
  L-histidinol phosphate + 2-oxoglutarate = 3-(imidazol-4-yl)-2-oxopropyl phosphate + L-glutamate [RHEA:23744]
Step 8 of 9: histidinol-phosphatase (EC 3.1.3.15). Genes: C7U54_10485 (A0A2T3FWR0), C7U54_09910 (A0A2T3FXJ7), C7U54_08560 (A0A2T3FYT9), C7U54_01870 (A0A2T3G5Y8)
  L-histidinol phosphate + H2O = L-histidinol + phosphate [RHEA:14465]
Step 9 of 9: histidinol dehydrogenase (EC 1.1.1.23). Genes: hisD (C7U54_10520, A0A2T3FWQ7)
  L-histidinol + 2 NAD(+) + H2O = L-histidine + 2 NADH + 3 H(+) [RHEA:20641]

Not placed at a step:
Other members. Genes: hisZ (C7U54_10530, A0A2T3FWS3)
